MapMan bin: Lipid metabolism > sphingolipid metabolism > complex sphingolipid biosynthesis
Species: Oryza sativa Japonica Group
Database: MapMan bin assignment (MapMan store resource 541)
Identifier: 5.4.3
Parent bin: Lipid metabolism > sphingolipid metabolism
Child terms with annotated genes: Lipid metabolism > sphingolipid metabolism > complex sphingolipid biosynthesis > ceramide glucosyltransferase (GCS) (1); Lipid metabolism > sphingolipid metabolism > complex sphingolipid biosynthesis > sphingolipid fatty acid 2-hydroxylase (FAH) (2); Lipid metabolism > sphingolipid metabolism > complex sphingolipid biosynthesis > glycosylinositol phosphorylceramide (GIPC) biosynthesis (8)

Lipid metabolism > sphingolipid metabolism > complex sphingolipid biosynthesis > ceramide glucosyltransferase (GCS) (1):
- LOC4324974 (uncharacterized LOC4324974)

Lipid metabolism > sphingolipid metabolism > complex sphingolipid biosynthesis > sphingolipid fatty acid 2-hydroxylase (FAH) (2):
LOC4334311, LOC4352850

Lipid metabolism > sphingolipid metabolism > complex sphingolipid biosynthesis > glycosylinositol phosphorylceramide (GIPC) biosynthesis (8):
- LOC4324799 (phosphatidylinositol:ceramide inositolphosphotransferase-like)
- LOC4330028 (inositol phosphorylceramide glucuronosyltransferase 1)
- LOC4333742 (glucosamine inositolphosphorylceramide transferase 1-like)
- LOC4336409 (inositol phosphorylceramide glucuronosyltransferase 1)
- LOC4338297 (phosphatidylinositol:ceramide inositolphosphotransferase)
- LOC4338968 (phosphatidylinositol:ceramide inositolphosphotransferase)
- LOC4339463 (glycosyltransferase family protein 64 protein C5)
- LOC9267681 (glycosylinositol phosphorylceramide mannosyl transferase 1)
